L-histidine degradation into L-glutamate in Cupriavidus basilensis

Class: Amino-acid degradation. Proteins placed by automatic annotation (unreviewed entries).

Sub-pathway: N-formimidoyl-L-glutamate from L-histidine
Step 1 of 3: histidine ammonia-lyase (EC 4.3.1.3). Genes: hutH (RR42_m2973, A0A0C4YBV1), hutH (RR42_m3444, A0A0C4YDE3)
  L-histidine = trans-urocanate + NH4(+) [RHEA:21232]
Step 2 of 3: urocanate hydratase (EC 4.2.1.49). Genes: hutU (RR42_m3443, A0A0C4YFP9), hutU (RR42_m2974, A0A0C4YHZ5)
  4-imidazolone-5-propanoate = trans-urocanate + H2O [RHEA:13101]
Step 3 of 3: imidazolonepropionase (EC 3.5.2.7). Genes: hutI (RR42_m3441, A0A0C4Y5X0)
  4-imidazolone-5-propanoate + H2O = N-formimidoyl-L-glutamate [RHEA:23660]

Sub-pathway: L-glutamate from N-formimidoyl-L-glutamate (hydrolase route)
Step 1 of 1: formimidoylglutamase (EC 3.5.3.8). Genes: hutG (RR42_m2970, A0A0C4Y4P4), hutG (RR42_s2288, A0A0C4YMT9)
  N-formimidoyl-L-glutamate + H2O = formamide + L-glutamate [RHEA:22492]
